A KEGG organism pathway
Organism: Kosmotoga olearia (Prokaryotes > Bacteria > Thermotogota > Kosmotoga)
Derived from the reference map by orthology, which does not show that the pathway is active here.

Interactions and regulation (reference wiring, genes placed by orthology)
Key: -> activation, -| inhibition, => induced expression, =| repressed expression, --- binding, -+- dissociation, ..> indirect effect, -/- lost interaction, ... state change.
Maltose -> Kole_1394 [malE]
D-Ribose -> Kole_0602 [rbsB]

Genes
Kole_1394: extracellular solute-binding protein family 1 [K10108]
Kole_0602: periplasmic binding protein/LacI transcriptional regulator [K10439]

Name of this pathway: Bacterial chemotaxis - Kosmotoga olearia
KEGG pathway kol02030
Class: Cellular Processes > Cell motility

Chemotaxis is the process by which cells sense chemical gradients in their environment and then move towards more favorable conditions. In chemotaxis, events at the receptors control autophosphorylation of the CheA histidine kinase, and the phosphohistidine is the substrate for the response regulator CheY, which catalyzes the transfer of the phosphoryl group to a conserved aspartate. The resulting CheY-P can interact with the switch mechanism in the motor. This interaction causes a change in behavior, such as in direction or speed of rotation of flagella.
